One subsystem of AGORA2 Paenibacillus phocaensis DSM 101777, a genome-scale metabolic model of Paenibacillus phocaensis DSM 101777, version 2.01: 28 reactions and 21 genes.
Reactions are grouped by the subsystem they have in other AGORA2 strains.

reaction | equation | compartment | EC | gene rule | PMID
(R)-2,3-Dihydroxy-3-methylpentanoate:NADP+ oxidoreductase | (R)-2,3-Dihydroxy-3-methylpentanoate + NADP+ <=> (R)-3-Hydroxy-3-methyl-2-oxopentanoate + H+ + NADPH | cytoplasm | 1.1.1.86 | BN3795_RS21445 | -
(S)-2-methylbutanoyl-CoA:enzyme N6-(dihydrolipoyl)lysine S-(2-methylbutanoyl)transferase | 2-methylbutanoyl-CoA(4-) + dihydrolipoamide <=> S-(2-Methylbutanoyl)-dihydrolipoamide + CoA | cytoplasm | 2.3.1.168 | BN3795_RS13705 | -
3-methylbutanoyl-CoA:enzyme N6-(dihydrolipoyl)lysine | dihydrolipoamide + Isovaleryl-CoA <=> S-(2-Methylbutanoyl)-dihydrolipoamide + CoA | cytoplasm | 2.3.1.168 | BN3795_RS13705 | -
LPAMMBT2 | 2-Methyl-1-hydroxybutyl-TPP + lipoamide <=> S-(2-Methylbutanoyl)-dihydrolipoamide + Thiamine diphosphate | cytoplasm | 1.2.4.4 | BN3795_RS13700 and BN3795_RS13695 | -
Branched-chain alpha-keto acid dehydrogenase, E1 component, beta subunit (EC 1.2.4.4) | 3-methyl-2-oxobutanoate + H+ + Thiamine diphosphate => 2-Methyl-1-hydroxypropyl-TPP + CO2 | cytoplasm | 1.2.4.4 | BN3795_RS13700 and BN3795_RS13695 | -
LPAMMPT | 2-Methyl-1-hydroxypropyl-TPP + lipoamide <=> S-(2-Methylpropanoyl)-dihydrolipoamide + Thiamine diphosphate | cytoplasm | 1.2.4.4 | BN3795_RS13695 and BN3795_RS13700 | -
2-methylpropanoyl-coa[c]:enzyme N6-(dihydrolipoyl)lysine | dihydrolipoamide + isobutyryl-CoA(4-) <=> S-(2-Methylpropanoyl)-dihydrolipoamide + CoA | cytoplasm | 2.3.1.168 | BN3795_RS13705 | -
3 methyl 2 oxopentanoate decarboxylase | 3-methyl-2-oxopentanoate + H+ + Thiamine diphosphate => 2-Methyl-1-hydroxybutyl-TPP + CO2 | cytoplasm | 1.2.4.4 | BN3795_RS13695 and BN3795_RS13700 | -
4-methyl-2-oxopentanoate decarboxylase | 4-methyl-2-oxopentanoate + H+ + Thiamine diphosphate => 3-Methyl-1-hydroxybutyl-TPP + CO2 | cytoplasm | 1.2.4.4 | BN3795_RS13700 and BN3795_RS13695 | -
LPAMMBT | 3-Methyl-1-hydroxybutyl-TPP + lipoamide <=> S-(3-Methylbutanoyl)-dihydrolipoamide + Thiamine diphosphate | cytoplasm | 1.2.4.4 | BN3795_RS13700 and BN3795_RS13695 | -
(S)-2-Aceto-2-hydroxybutanoate pyruvate-lyase (carboxylating) | 2-Oxobutanoate + Hydroxy ethyl Thiamin diphosphate <=> (S)-2-Aceto-2-hydroxybutanoate + Thiamine diphosphate | cytoplasm | 2.2.1.6 | (BN3795_RS21455 or BN3795_RS20355) and BN3795_RS21450 | -
pyruvatethiamin diphosphate acetaldehydetransferase | H+ + Pyruvate + Thiamine diphosphate => CO2 + Hydroxy ethyl Thiamin diphosphate | cytoplasm | 2.2.1.6 | (BN3795_RS21450 and (BN3795_RS20355 or BN3795_RS21455)) or (BN3795_RS15635 and BN3795_RS15640) | -
Lipoamide synthase | S-Acetyldihydrolipoamide + Thiamine diphosphate => Hydroxy ethyl Thiamin diphosphate + lipoamide | cytoplasm | 1.2.4.1 | BN3795_RS15640 and BN3795_RS15635 | -
dihydroxy-acid dehydratase (2,3-dihydroxy-3-methylbutanoate) | (R)-2,3-Dihydroxy-3-methylbutanoate => 3-methyl-2-oxobutanoate + H2O | cytoplasm | 4.2.1.9 | BN3795_RS10640 | -
3-methyl-2-oxobutanoate synthase | 3-Carboxy-3-hydroxy-4-methylpentanoate + CoA + H+ <=> 3-methyl-2-oxobutanoate + Acetyl-CoA + H2O | cytoplasm | 2.3.3.13, 4.1.3.12 | BN3795_RS21440 or BN3795_RS16010 | -
Valine Transaminase | 2-Oxoglutarate + L-valine <=> 3-methyl-2-oxobutanoate + L-glutamate | cytoplasm | 2.6.1.42, 2.6.1.6 | BN3795_RS02015 or BN3795_RS14735 or BN3795_RS11140 | -
Isoleucine Transaminase | 2-Oxoglutarate + L-isoleucine <=> 3-methyl-2-oxopentanoate + L-glutamate | cytoplasm | 2.6.1.42 | BN3795_RS02015 or BN3795_RS11140 or BN3795_RS14735 | -
Leucine Transaminase | 2-Oxoglutarate + L-leucine <=> 4-methyl-2-oxopentanoate + L-glutamate | cytoplasm | 2.6.1.42, 2.6.1.6, 2.6.1.67 | BN3795_RS02015 or BN3795_RS11140 or BN3795_RS14735 | -
Dihydroxy-acid dehydratase (2,3-dihydroxy-3-methylpentanoate) | (R)-2,3-Dihydroxy-3-methylpentanoate => 3-methyl-2-oxopentanoate + H2O | cytoplasm | 4.2.1.9 | BN3795_RS10640 | -
3 hydroxyisobutyrate dehydrogenase | 3-hydroxy-2-methylpropanoate + NAD+ => 2-methyl-3-oxopropanoate + H+ + NADH | cytoplasm | 1.1.1.31 | BN3795_RS14340 | -
(2R,3S)-3-methylmalate:NAD+ oxidoreductase | D-erythro-3-Methylmalate + NAD+ => 2-Oxobutanoate + CO2 + NADH | cytoplasm | - | BN3795_RS21435 | -
3-isopropylmalate dehydrogenase (EC 1.1.1.85) | 3-Carboxy-2-hydroxy-4-methylpentanoate + NAD+ <=> 3-Carboxy-4-methyl-2-oxopentanoate + H+ + NADH | cytoplasm | 1.1.1.85 | BN3795_RS21435 | -
3-isopropylmalate dehydratase | 3-Carboxy-2-hydroxy-4-methylpentanoate <=> 2-Isopropylmaleate + H2O | cytoplasm | 4.2.1.33 | BN3795_RS14485 or (BN3795_RS14480 and BN3795_RS14485) or BN3795_RS14480 | -
2-isopropylmalate hydratase | 2-Isopropylmaleate + H2O <=> 3-Carboxy-3-hydroxy-4-methylpentanoate | cytoplasm | 4.2.1.33 | BN3795_RS14485 or (BN3795_RS14480 and BN3795_RS14485) or BN3795_RS14480 | -
ketol-acid reductoisomerase (2,3-dihydroxy-3-methylbutanoate) | (R)-2,3-Dihydroxy-3-methylbutanoate + NADP+ <=> (S)-2-Acetolactate + H+ + NADPH | cytoplasm | 1.1.1.86 | BN3795_RS21445 | -
ketol-acid reductoisomerase (2,3-dihydroxy-3-methylbutanoate) | (R)-2,3-Dihydroxy-3-methylbutanoate + NADP+ <=> 2-Oxo-3-hydroxyisovalerate + H+ + NADPH | cytoplasm | 1.1.1.86 | BN3795_RS21445 | -
2-Methylacetyl-CoA thiolase | 2-methylacetoacetyl-CoA(4-) + CoA => Acetyl-CoA + Propanoyl-CoA | cytoplasm | 2.3.1.16 | BN3795_RS16815 | -
3-oxoacid CoA-transferase (Succinyl-CoA: acetoacetate) | Acetoacetate + Succinyl-CoA => Acetoacetyl-CoA + Succinate | cytoplasm | 2.8.3.5 | BN3795_RS23785 | -

Subsystem: Valine, leucine, and isoleucine metabolism